One subsystem of AGORA2 Gordonia rubripertincta NBRC 101908, a genome-scale metabolic model of Gordonia rubripertincta NBRC 101908, version 2.01: 7 reactions and 7 genes.
Reactions are grouped by the subsystem they have in other AGORA2 strains.

1. 8-amino-7-oxononanoate synthase, EC 2.3.1.47
   L-alanine + H+ + Pimeloyl-CoA <-> 8-Amino-7-oxononanoate + CO2 + CoA  (cytoplasm)
   MetaNetX MNXR733

2. adenosylmethionine-8-amino-7-oxononanoate transaminase, EC 2.6.1.62
   8-Amino-7-oxononanoate + S-Adenosyl-L-methionine <-> S-Adenosyl-4-methylthio-2-oxobutanoate + 7,8-Diaminononanoate  (cytoplasm)
   Genes: 1077975.4.1861.peg or 1077975.4.2733.peg
   MetaNetX MNXR700

3. dethiobiotin synthase, EC 6.3.3.3
   ATP + CO2 + 7,8-Diaminononanoate -> ADP + Dethiobiotin + 3 H+ + phosphate  (cytoplasm)
   Genes: 1077975.4.2735.peg
   MetaNetX MNXR1455

4. Biotin synthase, EC 2.8.1.6
   S-Adenosyl-L-methionine + Dethiobiotin + Sulfur -> Biotin + 5-Deoxyadenosine + H+ + L-methionine  (cytoplasm)
   Genes: 1077975.4.2736.peg
   MetaNetX MNXR81823

5. 8-amino-7-oxononanoate synthase (pimeloyl-ACP), EC 2.3.1.47
   L-alanine + H+ + Pimeloyl-ACP <-> 8-Amino-7-oxononanoate + acyl carrier protein + CO2  (cytoplasm)
   Genes: 1077975.4.peg.2734

6. biotin-carboxyl-carrier-protein:carbon-dioxide ligase (ADP-forming)
   Holocarboxylase (biotin covalent bound to Lys residue of apoC) + ATP + Bicarbonate -> ADP + Carboxybiotin-carboxyl-carrier protein + H+ + phosphate  (cytoplasm)
   Genes: g.23931.CDS.225 and unknown genes and g.23931.CDS.225

7. Biotinidase (Biotin), EC 3.5.1.12
   Biocytin + H2O -> Biotin + L-lysine  (cytoplasm)
   Genes: g.23931.CDS.2751
   MetaNetX MNXR96331

Subsystem: Biotin metabolism